Organism: Triticum turgidum
Source: MapMan bin assignment (PLAZA 5.0)

Genes assigned to this bin (3):
- TRITD6Bv1G141600
- TRITD2Av1G232110
- TRITD2Bv1G194020

MapMan bin: Multi-process regulation > Programmed Cell Death (PCD) system > PCD suppressor protein kinase (ADI3)
Identifier: 27.2.7
Parent bin: Multi-process regulation > Programmed Cell Death (PCD) system
